Pathway: Biosynthesis of type II polyketide backbone - Micromonospora cathayae
KEGG pathway mcay01056
Organism: Micromonospora cathayae (Prokaryotes > Bacteria > Actinomycetota > Micromonospora)
Projected from a reference pathway through KEGG orthologs, so not all of it need apply to this organism.
Only part of this genome's gene assignments is listed here.
Class: Metabolism > Metabolism of terpenoids and polyketides

## Reactions
Malonyl-CoA => 3,5,7,9,11,13,15-Heptaoxo-hexadecanoyl-[acp]. 8 Malonyl-CoA + Acyl-carrier protein <=> 3,5,7,9,11,13,15-Heptaoxo-hexadecanoyl-[acp] + 8 CO2 + 8 CoA (R09258, EC 2.3.1.-). Catalysed by minimal PKS chain-length factor (CLF/KS beta): PVK37_16755, PVK37_24375.
3,5,7,9,11,13,15-Heptaoxo-hexadecanoyl-[acp] <=> 7,9,12-Octaketide intermediate 1 (R09259). Catalysed by minimal PKS chain-length factor (CLF/KS beta): PVK37_16755, PVK37_24375.
7,9,12-Octaketide intermediate 1 => 7,9,12-Octaketide intermediate 2. 7,9,12-Octaketide intermediate 1 + NADPH + H+ <=> 7,9,12-Octaketide intermediate 2 + NADP+ (R09262, EC 1.1.1.-). Catalysed by ketoreductase: fabG (PVK37_24395).
Malonamoyl-[acyl-carrier protein] + Malonyl-CoA => 18-Carbamoyl-3,5,7,9,11,13,15,17-octaoxooctadecanoyl-[acp]. Malonamoyl-[acyl-carrier protein] + 8 Malonyl-CoA <=> 18-Carbamoyl-3,5,7,9,11,13,15,17-octaoxooctadecanoyl-[acp] + 8 CO2 + 8 CoA (R11516, EC 2.3.1.260). Catalysed by minimal PKS chain-length factor (CLF/KS beta): PVK37_16755, PVK37_24375.
18-Carbamoyl-3,5,7,9,11,13,15,17-octaoxooctadecanoyl-[acp] => C-9 Reduced nonaketamide. 18-Carbamoyl-3,5,7,9,11,13,15,17-octaoxooctadecanoyl-[acp] + NADPH + H+ <=> C-9 Reduced nonaketamide + NADP+ (R06642, EC 1.1.1.-). Catalysed by ketoreductase: fabG.
Malonyl-CoA => 3,5,7,9,11,13,15,17,19-Nonaoxo-eicosanoyl-[acp]. 10 Malonyl-CoA + Acyl-carrier protein <=> 3,5,7,9,11,13,15,17,19-Nonaoxo-eicosanoyl-[acp] + 10 CO2 + 10 CoA (R06643, EC 2.3.1.235, 2.3.1.-). Catalysed by minimal PKS chain-length factor (CLF/KS beta): PVK37_16755, PVK37_24375.
7,9,12-Decaketide intermediate 1 => 7,9,12-Decaketide intermediate 2. 7,9,12-Decaketide intermediate 1 + NADPH + H+ <=> 7,9,12-Decaketide intermediate 2 + NADP+ (R09263, EC 1.1.1.-). Catalysed by ketoreductase: fabG.
Acetyl-CoA + Malonyl-CoA => 3,5,7,9,11,13,15-Heptaoxo-hexadecanoyl-[acp]. Acetyl-CoA + 7 Malonyl-CoA + Acyl-carrier protein <=> 3,5,7,9,11,13,15-Heptaoxo-hexadecanoyl-[acp] + 7 CO2 + 7 CoA (R06635, EC 2.3.1.-). Catalysed by minimal PKS chain-length factor (CLF/KS beta): PVK37_16755, PVK37_24375.
Butanoyl-CoA + Malonyl-CoA => 3,5,7,9,11,13,15-Heptaoxo-octadecanoyl-[acp]. Butanoyl-CoA + 7 Malonyl-CoA + Acyl-carrier protein <=> 3,5,7,9,11,13,15-Heptaoxo-octadecanoyl-[acp] + 7 CO2 + 7 CoA (R06637, EC 2.3.1.-). Catalysed by minimal PKS chain-length factor (CLF/KS beta): PVK37_16755, PVK37_24375.
Malonyl-CoA + Propanoyl-CoA => 3,5,7,9,11,13,15,17,19-Nonaoxo-henicosanoyl-[acp]. Propanoyl-CoA + 9 Malonyl-CoA + Acyl-carrier protein <=> 3,5,7,9,11,13,15,17,19-Nonaoxo-henicosanoyl-[acp] + 9 CO2 + 9 CoA (R06644, EC 2.3.1.-). Catalysed by minimal PKS chain-length factor (CLF/KS beta): PVK37_16755, PVK37_24375.
Links 7,9,12-Decaketide intermediate 4 and 7,9,12-Decaketide intermediate 5. 7,9,12-Decaketide intermediate 4 + NADPH + H+ <=> 7,9,12-Decaketide intermediate 5 + NADP+ (R09264, EC 1.1.1.-). Catalysed by ketoreductase: fabG.
Butanoyl-CoA + Malonyl-CoA => 3,5,7,9,11,13,15,17,19-Nonaoxo-docosanoyl-[acp]. Butanoyl-CoA + 9 Malonyl-CoA + Acyl-carrier protein <=> 3,5,7,9,11,13,15,17,19-Nonaoxo-docosanoyl-[acp] + 9 CO2 + 9 CoA (R06645, EC 2.3.1.-). Catalysed by minimal PKS chain-length factor (CLF/KS beta): PVK37_16755, PVK37_24375.
